A KEGG organism pathway
Organism: Kingella kingae (Prokaryotes > Bacteria > Betaproteobacteria > Kingella)
Genes are placed on KEGG's reference pathway by orthology. The organism may not use every step.
Only part of this genome's gene assignments is listed here.

Reactions:
* Cyclohexane-1-carboxylate => trans-4-Hydroxycyclohexanecarboxylate. Cyclohexane-1-carboxylate + 2 Reduced ferredoxin + Oxygen + 2 H+ <=> trans-4-Hydroxycyclohexanecarboxylate + 2 Oxidized ferredoxin + H2O (R13327, EC 1.14.15.40). Catalysed by ferredoxin, 2Fe-2S: fdx (KKKWG1_1356).
* 3,4-Dihydroxybenzoate => 4-Carboxy-2-hydroxymuconate semialdehyde. 3,4-Dihydroxybenzoate + Oxygen <=> 4-Carboxy-2-hydroxymuconate semialdehyde (R01632, EC 1.13.11.8). Catalysed by protocatechuate 4,5-dioxygenase, beta chain: ligB (KKKWG1_0313).

This pathway is Benzoate degradation - Kingella kingae.
KEGG pathway kki00362
Class: Metabolism > Xenobiotics biodegradation and metabolism
